Methylglyoxal degradation in Acidovorax soli

Class: Secondary metabolite metabolism. Proteins placed by automatic annotation (unreviewed entries).

Sub-pathway: (R)-lactate from methylglyoxal
Step 1 of 2: lactoylglutathione lyase (EC 4.4.1.5). Genes: SAMN05421875_11847 (A0A1H4CBT0), HNP48_001215 (A0A7X0PB07)
  (R)-S-lactoylglutathione = methylglyoxal + glutathione [RHEA:19069]
Step 2 of 2: hydroxyacylglutathione hydrolase (EC 3.1.2.6). Genes: gloB (SAMN05421875_10165, A0A1H3VE51), gloB (HNP48_005133, A0A7X0UBT0)
  an S-(2-hydroxyacyl)glutathione + H2O = a 2-hydroxy carboxylate + glutathione + H(+) [RHEA:21864]
